DTTP biosynthesis in Bifidobacterium cebidarum

Class: Pyrimidine metabolism. Proteins placed by automatic annotation (unreviewed entries).

Member: thymidylate synthase (EC 2.1.1.45). Genes: thyA (F7D08_0194, A0A6I1GEY0)
  dUMP + (6R)-5,10-methylene-5,6,7,8-tetrahydrofolate = 7,8-dihydrofolate + dTMP [RHEA:12104]
